# Lysosome - Tannerella serpentiformis
KEGG pathway toh04142
Organism: Tannerella serpentiformis (Prokaryotes > Bacteria > Bacteroidota > Tannerella)
The steps and any description are KEGG's general ones. This genome's genes are matched to them by orthology.
Only part of this genome's gene assignments is listed here.
Class: Cellular Processes > Transport and catabolism

Lysosomes are membrane-delimited organelles in animal cells serving as the cell's main digestive compartment to which all sorts of macromolecules are delivered for degradation. They contain more than 40 hydrolases in an acidic environment (pH of about 5). After synthesis in the ER, lysosomal enzymes are decorated with mannose-6-phosphate residues, which are recognized by mannose-6-phosphate receptors in the trans-Golgi network. They are packaged into clathrin-coated vesicles and are transported to late endosomes. Substances for digestion are acquired by the lysosomes via a series of processes including endocytosis, phagocytosis, and autophagy.

## Genes
  BCB71_08535: alpha-L-fucosidase [K01206; EC 3.2.1.51]
